A KEGG organism pathway
Organism: Sylvia atricapilla (blackcap) (Eukaryotes > Animals > Birds > Passeriformes)
Derived from the reference map by orthology, which does not show that the pathway is active here.
Only part of this genome's gene assignments is listed here.

Interactions and regulation (reference wiring, genes placed by orthology):
- TGFB2/TGFB3 activates TGFBR1/TGFBR2/136363674 [TGFBR2].
- TGFBR1/TGFBR2/136363674 [TGFBR2] activates SMAD3.
- ADP activates STK11.
- STK11 activates PRKAA2 group (PRKAA2, PRKAA1, PRKAB2, PRKAB1, PRKAG2, PRKAG3, PRKAG1) and FOXO1 group (FOXO1, FOXO3, FOXO4, FOXO6) by phosphorylation.
- PRKAA2 group activates FOXO1 group by phosphorylation.
- AMP activates STK11.
- SMAD4 activates SMAD3.
- MAPK10/MAPK8/MAPK9 activates FOXO1 group by phosphorylation.
- STK4 activates FOXO1 group by phosphorylation.
- NLK inhibits FOXO1 group by phosphorylation.
- IGF1 activates IGF1R.
- IGF1R activates IRS1/IRS2/IRS4.
- IRS1/IRS2/IRS4 activates PIK3CA group (PIK3CA, PIK3CB, PIK3CD, PIK3R3, PIK3R2, PIK3R1).
- PIK3CA group activates Phosphatidylinositol-3,4,5-trisphosphate.
- Phosphatidylinositol-3,4,5-trisphosphate activates PDPK1.
- PDPK1 activates CHUK/IKBKB, AKT3/AKT1/136374919 [AKT] and SGK1/SGK2/SGK3 by phosphorylation.
- SGK1/SGK2/SGK3 inhibits FOXO1 group by phosphorylation.
- AKT3/AKT1/136374919 [AKT] activates CHUK/IKBKB by phosphorylation.
- AKT3/AKT1/136374919 [AKT] inhibits FOXO1 group by phosphorylation.
- CHUK/IKBKB inhibits FOXO1 group by phosphorylation.
- CHUK/IKBKB inhibits PTEN.
- PTEN inhibits Phosphatidylinositol-3,4,5-trisphosphate by dephosphorylation.
- INS activates INSR.
- INSR activates IRS1/IRS2/IRS4.
- SETD7 inhibits FOXO1 group by methylation.
- L-Glutamate activates GRM1.
- GRM1 binds HOMER2/HOMER1/HOMER3 and AGAP2.
- HOMER2/HOMER1/HOMER3 indirectly activates PIK3CA group.
- AGAP2 indirectly activates PIK3CA group.
- IL6 indirectly activates STAT3.
- STAT3 activates FOXO1 group.
- IL10 indirectly activates STAT3.
- CSNK1E activates FOXO1 group by phosphorylation.
- MAPK11 group (MAPK11, MAPK12, MAPK13, MAPK14) activates FOXO1 group by phosphorylation.
- USP7 inhibits FOXO1 group.
- FOXO1 group induces expression of CCNB2/CCNB3, CCND1/CCND2, CCNG2, CDKN2B/136374476 [CDKN2B], CDKN1A, CDKN1B, RBL2, PLK1 group (PLK1, PLK2, PLK3, PLK4), GADD45A/GADD45G, FASLG, BCL2L11, TNFSF10, BCL6, BNIP3, ATG12, GABARAPL1/GABARAPL2, CAT, SOD2, ATM, PCK1, G6PC2/G6PC1/G6PC3, IL7R, KLF2, S1PR1/S1PR4 and FBXO25/FBXO32.
- EGF activates EGFR.
- EGFR activates GRB2.
- GRB2 activates SOS1/SOS2.
- SOS1/SOS2 activates HRAS/KRAS/NRAS.
- HRAS/KRAS/NRAS activates BRAF/RAF1.
- BRAF/RAF1 activates MAP2K1/MAP2K2 by phosphorylation.
- MAP2K1/MAP2K2 activates MAPK1 by phosphorylation.
- MAPK1 inhibits FOXO1 group by phosphorylation.

Genes:
- PIK3CA (136365371): phosphatidylinositol 4,5-bisphosphate 3-kinase catalytic subunit alpha isoform [K00922; EC 2.7.1.153]
- PIK3CB (136365496): phosphatidylinositol 4,5-bisphosphate 3-kinase catalytic subunit beta isoform [K00922; EC 2.7.1.153]
- PIK3CD (136370868): phosphatidylinositol 4,5-bisphosphate 3-kinase catalytic subunit delta isoform isoform X1 [K00922; EC 2.7.1.153]
- G6PC2 (136363848): glucose-6-phosphatase [K01084; EC 3.1.3.9]
- G6PC1 (136372255): glucose-6-phosphatase [K01084; EC 3.1.3.9]
- G6PC3 (136372368): glucose-6-phosphatase [K01084; EC 3.1.3.9]
- PTEN (136364387): phosphatidylinositol 3,4,5-trisphosphate 3-phosphatase and dual-specificity protein phosphatase PTEN isoform X1 [K01110; EC 3.1.3.16, 3.1.3.48, 3.1.3.67]
- PCK1 (136368605): phosphoenolpyruvate carboxykinase (GTP) [K01596; EC 4.1.1.32]
- PIK3R3 (136364853): phosphatidylinositol 3-kinase regulatory subunit gamma [K02649]
- PIK3R2 (136371928): phosphatidylinositol 3-kinase regulatory subunit beta isoform X1 [K02649]
- PIK3R1 (136374658): phosphatidylinositol 3-kinase regulatory subunit alpha isoform X1 [K02649]
- HRAS (136362475): GTPase HRas [K02833]
- SOS1 (136359762): son of sevenless [K03099]
- SOS2 (136362714): son of sevenless [K03099]
- CAT (136362052): catalase [K03781; EC 1.11.1.6]
- SKP2 (136373898): F-box and leucine-rich repeat protein 1 (S-phase kinase-associated protein 2) [K03875]
- S1PR1 (136365025): (RefSeq) sphingosine 1-phosphate receptor 1 [K04288]
- S1PR4 (136371870): sphingosine 1-phosphate receptor 4 [K04293]
- EGF (136360503): epidermal growth factor [K04357]
- EGFR (136363444): epidermal growth factor receptor [K04361; EC 2.7.10.1]
- GRB2 (136369263): growth factor receptor-bound protein 2 [K04364]
- BRAF (136361658): B-Raf proto-oncogene serine/threonine-protein kinase [K04365; EC 2.7.11.1]
- RAF1 (136366092): RAF proto-oncogene serine/threonine-protein kinase isoform X1 [K04366; EC 2.7.11.1]
- MAP2K1 (136366905): dual specificity mitogen-activated protein kinase kinase 1 [K04368; EC 2.7.12.2]
- MAP2K2 (136371752): dual specificity mitogen-activated protein kinase kinase 2 [K04369; EC 2.7.12.2]
- MAPK1 (136368917): mitogen-activated protein kinase 1 [K04371; EC 2.7.11.24]
- TGFBR2 (136361952): TGF-beta receptor type-2 [K04388; EC 2.7.11.30]
- 136363674: TGF-beta receptor type-2 [K04388; EC 2.7.11.30]
- FASLG (136365216): (RefSeq) tumor necrosis factor ligand superfamily member 6 [K04389]
- GADD45A (136365059): growth arrest and DNA-damage-inducible protein [K04402]
- GADD45G (136373535): growth arrest and DNA-damage-inducible protein [K04402]
- STK4 (136368419): serine/threonine kinase 4 [K04411]
- MAPK10 (136360685): mitogen-activated protein kinase 10 isoform X1 [K04440; EC 2.7.11.24]
- MAPK8 (136364206): mitogen-activated protein kinase 8 isoform X1 [K04440; EC 2.7.11.24]
- MAPK9 (136367465): mitogen-activated protein kinase 9 isoform X1 [K04440; EC 2.7.11.24]
- MAPK11 (136360983): p38 MAP kinase [K04441; EC 2.7.11.24]
- MAPK12 (136361257): p38 MAP kinase [K04441; EC 2.7.11.24]
- MAPK13 (136371636): p38 MAP kinase [K04441; EC 2.7.11.24]
- MAPK14 (136371637): p38 MAP kinase [K04441; EC 2.7.11.24]
- AKT3 (136359382): RAC-gamma serine/threonine-protein kinase [K04456; EC 2.7.11.1]
- AKT1 (136362823): RAC-alpha serine/threonine-protein kinase isoform X1 [K04456; EC 2.7.11.1]
- 136374919: RAC serine/threonine-protein kinase [K04456; EC 2.7.11.1]
- CHUK (136364390): inhibitor of nuclear factor kappa-B kinase subunit alpha [K04467; EC 2.7.11.10]
- NLK (136370257): nemo like kinase [K04468; EC 2.7.11.24]
- EP300 (136361868): E1A/CREB-binding protein [K04498; EC 2.3.1.48]
- CREBBP (136368114): E1A/CREB-binding protein [K04498; EC 2.3.1.48]
- SMAD4 (136373349): mothers against decapentaplegic homolog 4 [K04501]
- CCND1 (136362158): G1/S-specific cyclin-D1 [K04503]
- INS (136363178): insulin [K04526]
- INSR (136371925): (RefSeq) insulin receptor [K04527; EC 2.7.10.1]
- SOD2 (136359118): superoxide dismutase, Fe-Mn family [K04564; EC 1.15.1.1]
- GRM1 (136359209): metabotropic glutamate receptor 1 [K04603]
- TGFBR1 (136363940): TGF-beta receptor type-1 [K04674; EC 2.7.11.30]
- CDKN2B (136373655): cyclin-dependent kinase inhibitor 2B [K04685]
- 136374476: cyclin-dependent kinase inhibitor 2B [K04685]
- STAT3 (136372158): signal transducer and activator of transcription 3 [K04692]
- TNFSF10 (136365365): (RefSeq) tumor necrosis factor ligand superfamily member 10 [K04721]
- ATM (136357597): serine-protein kinase ATM [K04728; EC 2.7.11.1]
- IL7R (136374533): (RefSeq) LOW QUALITY PROTEIN: interleukin-7 receptor subunit alpha [K05072]
- IGF1R (136366952): insulin-like growth factor 1 receptor [K05087; EC 2.7.10.1]
- IL6 (136360955): interleukin 6 [K05405]
- IL10 (136371461): interleukin 10 [K05443]
- IGF1 (136361787): insulin-like growth factor 1 [K05459]
- PDPK1 (136368230): 3-phosphoinositide-dependent protein kinase 1 isoform X1 [K06276; EC 2.7.11.1]
- CDKN1B (136361542): cyclin-dependent kinase inhibitor 1B [K06624]
- CDKN1A (136371493): cyclin-dependent kinase inhibitor 1A [K06625]
- PLK1 (136368031): polo-like kinase 1 [K06631; EC 2.7.11.21]
- MDM2 (136361326): E3 ubiquitin-protein ligase Mdm2 [K06643; EC 2.3.2.27]
- IRS2 (136358030): insulin receptor substrate 2 isoform X1 [K07187]
- IRS4 (136370597): insulin receptor substrate 4 [K07187]
- PRKAA2 (136365107): 5'-AMP-activated protein kinase catalytic subunit alpha-2 isoform X1 [K07198; EC 2.7.11.31]
- PRKAA1 (136373946): LOW QUALITY PROTEIN: 5'-AMP-activated protein kinase catalytic subunit alpha-1 [K07198; EC 2.7.11.31]
- PRKAB2 (136364792): 5'-AMP-activated protein kinase, regulatory beta subunit [K07199]
- PRKAB1 (136368887): 5'-AMP-activated protein kinase, regulatory beta subunit [K07199]
- PRKAG2 (136358276): 5'-AMP-activated protein kinase, regulatory gamma subunit [K07200]
- PRKAG3 (136363598): 5'-AMP-activated protein kinase, regulatory gamma subunit [K07200]
- PRKAG1 (136372810): 5'-AMP-activated protein kinase, regulatory gamma subunit [K07200]
- FOXO1 (136357708): forkhead box protein O1 [K07201]
- IKBKB (136372638): inhibitor of nuclear factor kappa-B kinase subunit beta [K07209; EC 2.7.11.10]
- STK11 (136371914): serine/threonine-protein kinase STK11 [K07298; EC 2.7.11.1]
- KRAS (136361624): GTPase KRas isoform X1 [K07827]
- NRAS (136371498): GTPase NRas [K07828]
- ATG12 (136374080): ubiquitin-like protein ATG12 [K08336]
- GABARAPL1 (136361595): gamma-aminobutyric acid receptor-associated protein-like 1 [K08341]
- GABARAPL2 (136366353): gamma-aminobutyric acid receptor-associated protein-like 2 [K08341]
- PLK2 (136374474): polo-like kinase 2 [K08861; EC 2.7.11.21]
- PLK3 (136364863): polo-like kinase 3 [K08862; EC 2.7.11.21]
- PLK4 (136360700): polo-like kinase 4 [K08863; EC 2.7.11.21]
- CSNK1E (136361822): casein kinase 1, epsilon [K08960; EC 2.7.11.1]
- FOXG1 (136363077): forkhead box protein G [K09385]
- FOXO3 (136358994): forkhead box protein O3 [K09408]
- CCNG2 (136360765): cyclin G2 [K10146]
- CCND2 (136361634): G1/S-specific cyclin-D2 [K10151]
- FBXO25 (136358822): F-box protein 25/32 [K10305]
- FBXO32 (136371517): F-box protein 25/32 [K10305]
- SIRT1 (136364444): NAD-dependent protein deacetylase sirtuin 1 [K11411; EC 2.3.1.286]
- SETD7 (136360599): [histone H3]-lysine4 N-methyltransferase [K11431; EC 2.1.1.364]
- USP7 (136368159): (RefSeq) ubiquitin carboxyl-terminal hydrolase 7 isoform X1 [K11838; EC 3.4.19.12]
- FOXO4 (136370549): forkhead box protein O4 [K12358]
- SGK1 (136359105): serum/glucocorticoid-regulated kinase 1 [K13302; EC 2.7.11.1]
- SGK2 (136368391): serum/glucocorticoid-regulated kinase 2 [K13303; EC 2.7.11.1]
- SGK3 (136369260): serum/glucocorticoid-regulated kinase 3 [K13304; EC 2.7.11.1]
- TGFB2 (136359517): transforming growth factor beta-2 [K13376]
- TGFB3 (136362993): transforming growth factor beta-3 [K13377]
- HOMER2 (136367021): homer [K15010]
- HOMER1 (136373873): homer [K15010]
- HOMER3 (136374741): homer [K15010]
- BNIP3 (136363933): BCL2/adenovirus E1B 19 kDa protein-interacting protein 3 [K15464]
- BCL6 (136365463): B-cell lymphoma 6 protein [K15618]
- IRS1 (136365646): insulin receptor substrate 1 [K16172]
- RBL2 (136366643): retinoblastoma-like protein 2 [K16332]
- BCL2L11 (136359736): Bcl-2-like protein 11 [K16341]
- KLF2 (136372031): krueppel-like factor 2 [K17845]
- FOXO6 (136371184): forkhead box protein O6 [K17847]
- AGAP2 (136372856): Arf-GAP with GTPase, ANK repeat and PH domain-containing protein 2 [K17848]
- CCNB2 (136367121): G2/mitotic-specific cyclin-B2 [K21770]
- CCNB3 (136370423): G2/mitotic-specific cyclin-B3 [K21771]
- SMAD3 (136366898): mothers against decapentaplegic homolog 3 [K23605]

The pathway described above: FoxO signaling pathway - Sylvia atricapilla (blackcap)
KEGG pathway sati04068
Class: Environmental Information Processing > Signal transduction
